23S rRNA modification in Aquirhabdus parva HYN0046

Genome GCF_003351745.1 (Gammaproteobacteria); 7 of 12 orthologous groups present.

- RlmE, 23S rRNA U2552 (ribose-2'-O)-methylase RlmE/FtsJ (COG0293; EC 2.1.1.166): HYN46_RS15970 (WP_114900313.1, 230 aa)
- RlmH, 23S rRNA pseudoU1915 N3-methylase RlmH (COG1576; EC 2.1.1.177): HYN46_RS09995 (WP_114899250.1, 159 aa)
- RlmJ, 23S rRNA A2030 N6-methylase RlmJ (COG2961; EC 2.1.1.266): HYN46_RS09510 (WP_114899163.1, 285 aa)
- RlmK, 23S rRNA G2069 N7-methylase RlmK or C1962 C5-methylase RlmI (COG1092; EC 2.1.1.264): HYN46_RS06260 (WP_114898575.1, 752 aa), HYN46_RS09150 (WP_114899099.1, 400 aa)
- RlmL, 23S rRNA G2445 N2-methylase RlmL (COG0116; EC 2.1.1.173): HYN46_RS06260 (WP_114898575.1, 752 aa)
- RlmM, 23S rRNA C2498 (ribose-2'-O)-methylase RlmM (COG2933; EC 2.1.1.186): HYN46_RS09215 (WP_114899111.1, 368 aa)
- RluA, 23S rRNA- or tRNA-specific pseudouridine synthase RluA (COG0564; EC 5.4.99.28;EC 5.4.99.29): HYN46_RS04740 (WP_114900613.1, 378 aa), HYN46_RS06240 (WP_114898571.1, 223 aa), HYN46_RS09495 (WP_114899160.1, 314 aa), HYN46_RS12330 (WP_114899661.1, 221 aa), HYN46_RS17505 (WP_228254947.1, 311 aa)
Not found in this genome: RlmF (COG3129), RlmN (COG0820), RlhA (COG0826), MrnC (COG1939), YhaM (COG3481)
